Pentose phosphate pathway - Galdieria sulphuraria
KEGG pathway gsl00030
Organism: Galdieria sulphuraria (Eukaryotes > Plants > Red algae > Bangiophyceae)
Projected from a reference pathway through KEGG orthologs, so not all of it need apply to this organism.
Class: Metabolism > Carbohydrate metabolism

[Pentose phosphate pathway (Pentose phosphate cycle) (module M00004, complete in this genome)]
(1) beta-D-Glucose 6-phosphate => D-Glucono-1,5-lactone 6-phosphate. beta-D-Glucose 6-phosphate + NADP+ <=> D-Glucono-1,5-lactone 6-phosphate + NADPH + H+ (R02736, EC 1.1.1.363, 1.1.1.49). Catalysed by glucose-6-phosphate 1-dehydrogenase: Gasu_04100, Gasu_42750. Alternatively: beta-D-Glucose 6-phosphate + NAD+ <=> D-Glucono-1,5-lactone 6-phosphate + NADH + H+ (R10907, EC 1.1.1.363). Catalysed by glucose-6-phosphate 1-dehydrogenase: Gasu_04100, Gasu_42750.
(2) D-Glucono-1,5-lactone 6-phosphate => 6-Phospho-D-gluconate. D-Glucono-1,5-lactone 6-phosphate + H2O <=> 6-Phospho-D-gluconate (R02035, EC 3.1.1.31). Catalysed by 6-phosphogluconolactonase: Gasu_43900.
(3) 6-Phospho-D-gluconate => D-Ribulose 5-phosphate. 6-Phospho-D-gluconate + NADP+ <=> D-Ribulose 5-phosphate + CO2 + NADPH + H+ (R01528, EC 1.1.1.44). Catalysed by 6-phosphogluconate dehydrogenase: Gasu_02840, Gasu_15770. Alternatively: 6-Phospho-D-gluconate + NAD+ <=> D-Ribulose 5-phosphate + CO2 + NADH + H+ (R10221, EC 1.1.1.343). Catalysed by 6-phosphogluconate dehydrogenase: Gasu_02840, Gasu_15770.
(4) D-Ribulose 5-phosphate <=> D-Xylulose 5-phosphate (R01529, EC 5.1.3.1). Catalysed by ribulose-phosphate 3-epimerase: Gasu_18200.
(5) From the product of step 3: D-Ribulose 5-phosphate <=> D-Ribose 5-phosphate. D-Ribose 5-phosphate <=> D-Ribulose 5-phosphate (R01056, EC 5.3.1.6). Catalysed by ribose 5-phosphate isomerase A: Gasu_37650, Gasu_51780.
(6) D-Ribose 5-phosphate + D-Xylulose 5-phosphate <=> Sedoheptulose 7-phosphate + D-Glyceraldehyde 3-phosphate. Sedoheptulose 7-phosphate + D-Glyceraldehyde 3-phosphate <=> D-Ribose 5-phosphate + D-Xylulose 5-phosphate (R01641, EC 2.2.1.1). Catalysed by transketolase: Gasu_20090, Gasu_55180.
(7) Sedoheptulose 7-phosphate + D-Glyceraldehyde 3-phosphate <=> D-Erythrose 4-phosphate + D-Fructose 6-phosphate (R08575, EC 2.2.1.2). Catalysed by transaldolase: Gasu_24580.
(8) D-Erythrose 4-phosphate + D-Xylulose 5-phosphate <=> D-Fructose 6-phosphate + D-Glyceraldehyde 3-phosphate. D-Fructose 6-phosphate + D-Glyceraldehyde 3-phosphate <=> D-Erythrose 4-phosphate + D-Xylulose 5-phosphate (R01067, EC 2.2.1.1). Catalysed by transketolase: Gasu_20090, Gasu_55180.
(9) D-Fructose 6-phosphate <=> alpha-D-Glucose 6-phosphate. alpha-D-Glucose 6-phosphate <=> D-Fructose 6-phosphate (R13199, EC 5.3.1.9). Catalysed by glucose-6-phosphate isomerase: Gasu_20100, Gasu_55050.
(10) alpha-D-Glucose 6-phosphate <=> beta-D-Glucose 6-phosphate (R02739, EC 5.3.1.9). Catalysed by glucose-6-phosphate isomerase: Gasu_20100, Gasu_55050.

[Further reactions]
  D-Fructose 6-phosphate => D-Fructose 1,6-bisphosphate. ATP + D-Fructose 6-phosphate <=> ADP + D-Fructose 1,6-bisphosphate (R00756, EC 2.7.1.11). Catalysed by 6-phosphofructokinase 1: Gasu_03140, Gasu_21800, Gasu_33590, Gasu_60050.
  D-Fructose 1,6-bisphosphate <=> D-Glyceraldehyde 3-phosphate. D-Fructose 1,6-bisphosphate <=> Glycerone phosphate + D-Glyceraldehyde 3-phosphate (R01068, EC 4.1.2.13). Catalysed by fructose-bisphosphate aldolase, class I: Gasu_01050, Gasu_29160, Gasu_44510, Gasu_51810, Gasu_63700.
  D-Ribose 5-phosphate <=> 5-Phospho-alpha-D-ribose 1-diphosphate. ATP + D-Ribose 5-phosphate <=> AMP + 5-Phospho-alpha-D-ribose 1-diphosphate (R01049, EC 2.7.6.1). Catalysed by ribose-phosphate pyrophosphokinase: Gasu_11820, Gasu_14260.
  D-Glyceraldehyde 3-phosphate => 3-Phospho-D-glycerate. D-Glyceraldehyde 3-phosphate + NADP+ + H2O <=> 3-Phospho-D-glycerate + NADPH + H+ (R01058, EC 1.2.1.9). Catalysed by glyceraldehyde-3-phosphate dehydrogenase (NADP+): Gasu_00840, Gasu_43210.
  D-Fructose 6-phosphate <=> D-Fructose 1,6-bisphosphate. Diphosphate + D-Fructose 6-phosphate <=> Orthophosphate + D-Fructose 1,6-bisphosphate (R00764, EC 2.7.1.90). Catalysed by diphosphate-dependent phosphofructokinase: Gasu_20900.
  D-Fructose 1,6-bisphosphate => D-Fructose 6-phosphate. D-Fructose 1,6-bisphosphate + H2O <=> D-Fructose 6-phosphate + Orthophosphate (R00762, EC 3.1.3.11). Catalysed by fructose-1,6-bisphosphatase I: Gasu_02220, Gasu_13870, Gasu_54210, Gasu_54930.
  alpha-D-Glucose 6-phosphate <=> beta-D-Fructose 6-phosphate (R02740, EC 5.3.1.9). Catalysed by glucose-6-phosphate isomerase: Gasu_20100, Gasu_55050.
  alpha-D-Ribose 1-phosphate <=> D-Ribose 5-phosphate (R01057, EC 5.4.2.2, 5.4.2.7). Catalysed by phosphoglucomutase: Gasu_08170, Gasu_46280; phosphoglucomutase / phosphopentomutase: Gasu_28550.
  2-Deoxy-D-ribose 1-phosphate <=> 2-Deoxy-D-ribose 5-phosphate (R02749, EC 5.4.2.7). Catalysed by phosphoglucomutase / phosphopentomutase: Gasu_28550.

[Modules complete in this genome]
  Pentose phosphate pathway (Pentose phosphate cycle) (M00004)
  PRPP biosynthesis, ribose-5P => PRPP (M00005)
  Pentose phosphate pathway, oxidative phase, glucose-6P => ribulose-5P (M00006)
  Pentose phosphate pathway, non-oxidative phase, fructose-6P => ribose-5P (M00007)
